Cell wall organisation > hemicellulose > xyloglucan > modification and degradation > xyloglucan O-acetyltransferase (AXY4)
Lactuca sativa, MapMan bin assignment (PLAZA 5.0)

Identifier: 21.2.1.2.2
Parent bin: Cell wall organisation > hemicellulose > xyloglucan > modification and degradation

Genes assigned to this bin (1):
- Lsat_1_v5_gn_8_159460
